One subsystem of Gut microbiome atlas model msp_0346, a genome-scale metabolic model of Lachnoclostridium sp. SNUG30386 / [Clostridium] sp. CAG:43 (metagenomic species pangenome msp_0346): 17 reactions.
The model file names no subsystems; reactions are grouped by the subsystem or pathway that their identifiers have in BiGG, VMH, KEGG or MetaCyc, so a group may be only a fragment of its pathway.

- H2O + NAD → AMP + Nicotinamide ribonucleotide in the cytosol. NAD+ phosphohydrolase (EC 3.6.1.22, 3.6.1.9), no gene assigned.
- ATP + Nicotinamide ribonucleotide ⇌ NAD + PPi in the cytosol. ATP:nicotinamide-nucleotide adenylyltransferase (EC 2.7.7.1, 2.7.7.18), no gene assigned.
- H2O + Nicotinamide ribonucleotide → NH3 + Nicotinate ribonucleotide in the cytosol. Nicotinamide-D-ribonucleotide amidohydrolase (EC 3.5.1.42), no gene assigned.
- PPi + Nicotinate ribonucleotide ⇌ H+ + PRPP + Niacin in the cytosol. Nicotinate D-ribonucleotide:pyrophosphate phosphoribosyltransferase (EC 2.4.2.11), no gene assigned.
- CO2 + PPi + Nicotinate ribonucleotide ⇌ 2 H+ + PRPP + Quinolinate in the cytosol. Nicotinate-nucleotide:pyrophosphate phosphoribosyltransferase (EC 2.4.2.19), no gene assigned.
- Phosphate + Nicotinate D-ribonucleoside ⇌ Niacin + Ribose 1-phosphate in the cytosol. Nicotinate D-ribonucleoside:orthophosphate ribosyltransferase (EC 2.4.2.1), no gene assigned.
- Phosphate + N-Ribosylnicotinamide ⇌ Nicotinamide + Ribose 1-phosphate in the cytosol. N-Ribosylnicotinamide:orthophosphate ribosyltransferase (EC 2.4.2.1), no gene assigned.
- H2O + Nicotinamide → NH3 + Niacin in the cytosol. Nicotinamide amidohydrolase (EC 3.5.1.19), no gene assigned.
- ATP + Nicotinate ribonucleotide ⇌ PPi + Deamido-NAD in the cytosol. ATP:nicotinamide-nucleotide adenylyltransferase (EC 2.7.7.1, 2.7.7.18), no gene assigned.
- H2O + ATP + L-Glutamine + Deamido-NAD → NAD + PPi + AMP + L-Glutamate in the cytosol. Deamido-NAD+:L-glutamine amido-ligase (AMP-forming) (EC 6.3.5.1), no gene assigned.
- H2O + Deamido-NAD → AMP + Nicotinate ribonucleotide in the cytosol. Deamino-NAD+ nucleotidohydrolase (EC 3.6.1.9, 3.6.1.22), no gene assigned.
- H2O + Nicotinate ribonucleotide → Phosphate + H+ + Nicotinate D-ribonucleoside in the cytosol. Nicotinate D-ribonucleotide phosphohydrolase (EC 3.1.3.5), no gene assigned.
- H2O + Nicotinamide ribonucleotide → Phosphate + H+ + N-Ribosylnicotinamide in the cytosol. Nicotinamide ribonucleotide phosphohydrolase (EC 3.1.3.5), no gene assigned.
- ATP + NAD → NADP + ADP in the cytosol. ATP:NAD+ 2'-phosphotransferase (EC 2.7.1.23), no gene assigned.
- O2 + L-Aspartate → H2O2 + H+ + Iminoaspartate in the cytosol. L-aspartate oxidase (EC 1.4.3.16), no gene assigned.
- Glycerone-phosphate + Iminoaspartate → 2 H2O + Phosphate + H+ + Quinolinate in the cytosol. quinolinate synthase (EC 2.5.1.72), no gene assigned.
- 2,3-Dimethylmalate ⇌ H2O + Dimethylmaleic acid in the cytosol. 2,3-Dimethylmalate hydro-lyase (EC 4.2.1.85), no gene assigned.

Subsystem: Nicotinate and nicotinamide metabolism